L-histidine degradation into L-glutamate in Streptomyces apricus

Class: Amino-acid degradation. Proteins placed by automatic annotation (unreviewed entries).

Sub-pathway: N-formimidoyl-L-glutamate from L-histidine
Step 1 of 3: histidine ammonia-lyase (EC 4.3.1.3). Genes: hutH (FGF04_14960, A0A5B0B160)
  L-histidine = trans-urocanate + NH4(+) [RHEA:21232]
Step 2 of 3: urocanate hydratase (EC 4.2.1.49). Genes: hutU (FGF04_28895, A0A5B0AMW0)
  4-imidazolone-5-propanoate = trans-urocanate + H2O [RHEA:13101]
Step 3 of 3: imidazolonepropionase (EC 3.5.2.7). Genes: hutI (FGF04_28880, A0A5B0AKS1)
  4-imidazolone-5-propanoate + H2O = N-formimidoyl-L-glutamate [RHEA:23660]
